UMP biosynthesis via de novo pathway in Dyadobacter jiangsuensis

Class: Pyrimidine metabolism. Proteins placed by automatic annotation (unreviewed entries).

Sub-pathway: (S)-dihydroorotate from bicarbonate
Step 1 of 3: carbamoyl-phosphate synthase (glutamine-hydrolyzing) (EC 6.3.5.5); glutaminase (EC 3.5.1.2). Genes: carA (CLV60_102416, A0A2P8GFE9)
  hydrogencarbonate + L-glutamine + 2 ATP + H2O = carbamoyl phosphate + L-glutamate + 2 ADP + phosphate + 2 H(+) [RHEA:18633]
  L-glutamine + H2O = L-glutamate + NH4(+) [RHEA:15889]
Step 2 of 3: aspartate carbamoyltransferase (EC 2.1.3.2). Genes: pyrB (CLV60_110173, A0A2P8FWV7)
  carbamoyl phosphate + L-aspartate = N-carbamoyl-L-aspartate + phosphate + H(+) [RHEA:20013]

Sub-pathway: orotate from (S)-dihydroorotate (quinone route)
Step 1 of 1: dihydroorotate dehydrogenase (quinone) (EC 1.3.5.2). Genes: pyrD (CLV60_11185, A0A2P8FV78)
  (S)-dihydroorotate + a quinone = orotate + a quinol [RHEA:30187]

Sub-pathway: UMP from orotate
Step 1 of 2: orotate phosphoribosyltransferase (EC 2.4.2.10). Genes: pyrE (CLV60_104184, A0A2P8G8D4)
  orotidine 5'-phosphate + diphosphate = orotate + 5-phospho-alpha-D-ribose 1-diphosphate [RHEA:10380]
Step 2 of 2: orotidine-5'-phosphate decarboxylase (EC 4.1.1.23). Genes: pyrF (CLV60_109104, A0A2P8FY11)
  orotidine 5'-phosphate + H(+) = UMP + CO2 [RHEA:11596]
